# Chromatin organisation > nucleosome remodeling > SWR1 chromatin remodeling complex

Organism: Ananas comosus
Source: MapMan bin assignment (PLAZA 5.0)

Chromatin organisation > nucleosome remodeling > SWR1 chromatin remodeling complex > ATPase component PIE1 (2):
LOC109708310 LOC109719353

Chromatin organisation > nucleosome remodeling > SWR1 chromatin remodeling complex > component SWC2 (1):
Aco016372

Chromatin organisation > nucleosome remodeling > SWR1 chromatin remodeling complex > component SWC6 (1):
Aco012501

Chromatin organisation > nucleosome remodeling > SWR1 chromatin remodeling complex > helicase component RVB (2):
Aco015484, LOC109718650

Chromatin organisation > nucleosome remodeling > SWR1 chromatin remodeling complex > methylation reader component MBD9 (1):
Aco028399

Chromatin organisation > nucleosome remodeling > SWR1 chromatin remodeling complex > SWR1/NuA4-complexes shared module (3):
- LOC109714422 (actin-related protein 4)
- Aco005752
- LOC109728793 (transcription initiation factor TFIID subunit 14b)

Identifier: 12.4.4
Parent bin: Chromatin organisation > nucleosome remodeling
Child terms with annotated genes: Chromatin organisation > nucleosome remodeling > SWR1 chromatin remodeling complex > ATPase component PIE1 (2); Chromatin organisation > nucleosome remodeling > SWR1 chromatin remodeling complex > component SWC2 (1); Chromatin organisation > nucleosome remodeling > SWR1 chromatin remodeling complex > component SWC6 (1); Chromatin organisation > nucleosome remodeling > SWR1 chromatin remodeling complex > helicase component RVB (2); Chromatin organisation > nucleosome remodeling > SWR1 chromatin remodeling complex > methylation reader component MBD9 (1); Chromatin organisation > nucleosome remodeling > SWR1 chromatin remodeling complex > SWR1/NuA4-complexes shared module (3)
